L-cysteine biosynthesis in Tepidanaerobacter syntrophicus

Class: Amino-acid biosynthesis. Proteins placed by automatic annotation (unreviewed entries).

Sub-pathway: L-cysteine from L-serine
Step 2 of 2: cysteine synthase (EC 2.5.1.47). Genes: TSYNT_5234 (A0A0U9HN61)
  O-acetyl-L-serine + hydrogen sulfide = L-cysteine + acetate [RHEA:14829]
